DTTP biosynthesis in Lonepinella koalarum

Class: Pyrimidine metabolism. Proteins placed by automatic annotation (unreviewed entries).

Member: thymidylate synthase (EC 2.1.1.45). Genes: thyA (EV692_1476, A0A4R1KWE4)
  dUMP + (6R)-5,10-methylene-5,6,7,8-tetrahydrofolate = 7,8-dihydrofolate + dTMP [RHEA:12104]
